Methylamine degradation in Roseovarius pacificus

Class: One-carbon metabolism. Proteins placed by automatic annotation (unreviewed entries).

Other members. Genes: SAMN05444398_12116 (A0A1M7JMI0)
